# Aminoacyl-tRNA biosynthesis - Hermetia illucens (black soldier fly)
KEGG pathway his00970
Organism: Hermetia illucens (black soldier fly) (Eukaryotes > Animals > Insects > Diptera)
Genes are placed on KEGG's reference pathway by orthology. The organism may not use every step.
Class: Genetic Information Processing > Translation

Reactions:
L-Tyrosine => L-Tyrosyl-tRNA(Tyr). ATP + L-Tyrosine + tRNA(Tyr) <=> AMP + Diphosphate + L-Tyrosyl-tRNA(Tyr) (R02918, EC 6.1.1.1). Catalysed by tyrosyl-tRNA synthetase: TyrRS (119649517), TyrRS-m (119656722).
L-Alanine => L-Alanyl-tRNA. ATP + L-Alanine + tRNA(Ala) <=> AMP + Diphosphate + L-Alanyl-tRNA (R03038, EC 6.1.1.7). Catalysed by alanyl-tRNA synthetase: AlaRS-m (119649848), AlaRS (119661371).
L-Arginine => L-Arginyl-tRNA(Arg). ATP + L-Arginine + tRNA(Arg) <=> AMP + Diphosphate + L-Arginyl-tRNA(Arg) (R03646, EC 6.1.1.19). Catalysed by arginyl-tRNA synthetase: ArgRS (119653905), ArgRS-m (119658851).
L-Asparagine => L-Asparaginyl-tRNA(Asn). ATP + L-Asparagine + tRNA(Asn) <=> AMP + Diphosphate + L-Asparaginyl-tRNA(Asn) (R03648, EC 6.1.1.22). Catalysed by asparaginyl-tRNA synthetase: AsnRS-m (119654150), AsnRS (119659041), 119660450.
L-Asparaginyl-tRNA(Asn) => L-Aspartyl-tRNA(Asn). L-Asparaginyl-tRNA(Asn) + L-Glutamate + Orthophosphate + ADP <=> L-Aspartyl-tRNA(Asn) + L-Glutamine + ATP + H2O (R04212, EC 6.3.5.6). Catalysed by aspartyl-tRNA(Asn)/glutamyl-tRNA(Gln) amidotransferase subunit A: GatA (119657264); aspartyl-tRNA(Asn)/glutamyl-tRNA(Gln) amidotransferase subunit B: GatB (119651429); aspartyl-tRNA(Asn)/glutamyl-tRNA(Gln) amidotransferase subunit C: GatC (119657885).
L-Cysteine => L-Cysteinyl-tRNA(Cys). ATP + L-Cysteine + tRNA(Cys) <=> AMP + Diphosphate + L-Cysteinyl-tRNA(Cys) (R03650, EC 6.1.1.16). Catalysed by cysteinyl-tRNA synthetase: CysRS (119653877), CysRS-m (119655686).
L-Glutamine => Glutaminyl-tRNA. ATP + L-Glutamine + tRNA(Gln) <=> AMP + Diphosphate + Glutaminyl-tRNA (R03652, EC 6.1.1.18). Catalysed by glutaminyl-tRNA synthetase: GlnRS (119659726).
Glutaminyl-tRNA => L-Glutamyl-tRNA(Gln). Glutaminyl-tRNA + L-Glutamate + Orthophosphate + ADP <=> L-Glutamyl-tRNA(Gln) + L-Glutamine + ATP + H2O (R03905, EC 6.3.5.7). Catalysed by aspartyl-tRNA(Asn)/glutamyl-tRNA(Gln) amidotransferase subunit A: GatA; aspartyl-tRNA(Asn)/glutamyl-tRNA(Gln) amidotransferase subunit B: GatB; aspartyl-tRNA(Asn)/glutamyl-tRNA(Gln) amidotransferase subunit C: GatC.
Glycine => Glycyl-tRNA(Gly). ATP + Glycine + tRNA(Gly) <=> AMP + Diphosphate + Glycyl-tRNA(Gly) (R03654, EC 6.1.1.14). Catalysed by glycyl-tRNA synthetase: GlyRS (119651657).
L-Histidine => L-Histidyl-tRNA(His). ATP + L-Histidine + tRNA(His) <=> AMP + Diphosphate + L-Histidyl-tRNA(His) (R03655, EC 6.1.1.21). Catalysed by histidyl-tRNA synthetase: HisRS (119656607).
L-Isoleucine => L-Isoleucyl-tRNA(Ile). ATP + L-Isoleucine + tRNA(Ile) <=> AMP + Diphosphate + L-Isoleucyl-tRNA(Ile) (R03656, EC 6.1.1.5). Catalysed by isoleucyl-tRNA synthetase: IleRS-m (119648863), 119658434, IleRS (119661041).
L-Leucine => L-Leucyl-tRNA. ATP + L-Leucine + tRNA(Leu) <=> AMP + Diphosphate + L-Leucyl-tRNA (R03657, EC 6.1.1.4). Catalysed by leucyl-tRNA synthetase: LeuRS-m (119648030), LeuRS (119657575).
L-Lysine => L-Lysyl-tRNA. ATP + L-Lysine + tRNA(Lys) <=> AMP + Diphosphate + L-Lysyl-tRNA (R03658, EC 6.1.1.6). Catalysed by lysyl-tRNA synthetase, class II: LysRS (119657204).
L-Methionine => L-Methionyl-tRNA. ATP + L-Methionine + tRNA(Met) <=> AMP + Diphosphate + L-Methionyl-tRNA (R03659, EC 6.1.1.10). Catalysed by methionyl-tRNA synthetase: MetRS (119650770), MetRS-m (119652980).
L-Methionyl-tRNA + 10-Formyltetrahydrofolate <=> Tetrahydrofolate + N-Formylmethionyl-tRNA (R03940, EC 2.1.2.9). Catalysed by methionyl-tRNA formyltransferase: 119646550.
L-Phenylalanine => L-Phenylalanyl-tRNA(Phe). ATP + L-Phenylalanine + tRNA(Phe) <=> AMP + Diphosphate + L-Phenylalanyl-tRNA(Phe) (R03660, EC 6.1.1.20). Catalysed by phenylalanyl-tRNA synthetase alpha chain: alpha-PheRS (119652970), PheRS-m (119655237); phenylalanyl-tRNA synthetase beta chain: beta-PheRS (119652840).
L-Proline => L-Prolyl-tRNA(Pro). ATP + L-Proline + tRNA(Pro) <=> AMP + Diphosphate + L-Prolyl-tRNA(Pro) (R03661, EC 6.1.1.15). Catalysed by prolyl-tRNA synthetase: ProRS-m (119649913); bifunctional glutamyl/prolyl-tRNA synthetase: GluProRS (119653181).
L-Serine => L-Seryl-tRNA(Ser). ATP + L-Serine + tRNA(Ser) <=> AMP + Diphosphate + L-Seryl-tRNA(Ser) (R03662, EC 6.1.1.11). Catalysed by seryl-tRNA synthetase: Slimp (119650894), SerRS-m (119658265), SerRS (119661712).
L-Threonine => L-Threonyl-tRNA(Thr). ATP + L-Threonine + tRNA(Thr) <=> AMP + Diphosphate + L-Threonyl-tRNA(Thr) (R03663, EC 6.1.1.3). Catalysed by threonyl-tRNA synthetase: ThrRS (119655382).
L-Tryptophan => L-Tryptophanyl-tRNA(Trp). ATP + L-Tryptophan + tRNA(Trp) <=> AMP + Diphosphate + L-Tryptophanyl-tRNA(Trp) (R03664, EC 6.1.1.2). Catalysed by tryptophanyl-tRNA synthetase: TrpRS-m (119650031), TrpRS (119657625).
L-Valine => L-Valyl-tRNA(Val). ATP + L-Valine + tRNA(Val) <=> AMP + Diphosphate + L-Valyl-tRNA(Val) (R03665, EC 6.1.1.9). Catalysed by valyl-tRNA synthetase: ValRS-m (119647746), ValRS (119654415).
L-Aspartate => L-Aspartyl-tRNA(Asp). tRNA(Asp) + L-Aspartate + ATP <=> L-Aspartyl-tRNA(Asp) + Diphosphate + AMP (R05577, EC 6.1.1.12). Catalysed by aspartyl-tRNA synthetase: AspRS-m (119661553); aspartyl-tRNA synthetase: AspRS (119659456).
L-Glutamate => L-Glutamyl-tRNA(Glu). tRNA(Glu) + L-Glutamate + ATP <=> L-Glutamyl-tRNA(Glu) + Diphosphate + AMP (R05578, EC 6.1.1.17). Catalysed by glutamyl-tRNA synthetase: GluRS-m (119648375); bifunctional glutamyl/prolyl-tRNA synthetase: GluProRS.
L-Serine => L-Seryl-tRNA(Sec). ATP + L-Serine + tRNA(Sec) <=> AMP + Diphosphate + L-Seryl-tRNA(Sec) (R08218, EC 6.1.1.11). Catalysed by seryl-tRNA synthetase: Slimp, SerRS-m, SerRS.

Other genes on the map:
CGW64_mgt11 (33350918): tRNA-Ala [K14218]
CGW64_mgt12 (33350933): tRNA-Arg [K14219]
CGW64_mgt09 (33350930): tRNA-Asp [K14221]
CGW64_mgt05 (33350926): tRNA-Cys [K14222]
CGW64_mgt02 (33350923): tRNA-Gln [K14223]
CGW64_mgt15 (33350936): tRNA-Glu [K14224]
CGW64_mgt10 (33350915): tRNA-Gly [K14225]
CGW64_mgt17 (33350910): tRNA-His [K14226]
CGW64_mgt01 (33350946): tRNA-Ile [K14227]
CGW64_mgt21 (33350914): tRNA-Leu [K14228]
CGW64_mgt08 (33350916): tRNA-Lys [K14229]
CGW64_mgt03 (33350924): tRNA-Met [K14230]
CGW64_mgt16 (33350937): tRNA-Phe [K14231]
CGW64_mgt19 (33350940): tRNA-Pro [K14232]
CGW64_mgt20 (33350913): tRNA-Ser [K14233]
CGW64_mgt14 (33350935): tRNA-Ser [K14233]
CGW64_mgt18 (33350919): tRNA-Thr [K14234]
CGW64_mgt04 (33350920): tRNA-Trp [K14235]
CGW64_mgt22 (33350944): tRNA-Val [K14237]
